A KEGG organism pathway
Organism: Aeromicrobium chenweiae (Prokaryotes > Bacteria > Actinomycetota > Aeromicrobium)
Genes are placed on KEGG's reference pathway by orthology. The organism may not use every step.

Reactions
* dTDP-glucose => dTDP-4-oxo-6-deoxy-D-glucose. dTDP-glucose <=> dTDP-4-oxo-6-deoxy-D-glucose + H2O (R06513, EC 4.2.1.46). Catalysed by dTDP-glucose 4,6-dehydratase: rfbB (C3E78_00550).
* (S)-4-Hydroxymandelate => 4-Hydroxyphenylglyoxylate. (S)-4-Hydroxymandelate + Oxygen <=> 4-Hydroxyphenylglyoxylate + Hydrogen peroxide (R06633, EC 1.1.3.46). Catalysed by 4-hydroxymandelate oxidase: C3E78_17710.

This pathway is Biosynthesis of vancomycin group antibiotics - Aeromicrobium chenweiae.
KEGG pathway aez01055
Class: Metabolism > Metabolism of terpenoids and polyketides
